# Vitamin B6 metabolism - Amycolatopsis carbonis
KEGG pathway acab00750
Organism: Amycolatopsis carbonis (Prokaryotes > Bacteria > Actinomycetota > Amycolatopsis)
Genes are placed on KEGG's reference pathway by orthology. The organism may not use every step.
Class: Metabolism > Metabolism of cofactors and vitamins

## Reactions
* 2-Oxo-3-hydroxy-4-phosphobutanoate <=> O-Phospho-4-hydroxy-L-threonine. O-Phospho-4-hydroxy-L-threonine + 2-Oxoglutarate <=> 2-Oxo-3-hydroxy-4-phosphobutanoate + L-Glutamate (R05085, EC 2.6.1.52). Catalysed by phosphoserine aminotransferase: serC (QRX50_12665).
* Pyridoxine phosphate => Pyridoxal phosphate. Pyridoxine phosphate + Oxygen <=> Hydrogen peroxide + Pyridoxal phosphate (R00278, EC 1.4.3.5). Catalysed by pyridoxamine 5'-phosphate oxidase: QRX50_08025, pdxH (QRX50_12745).
* D-Ribose 5-phosphate + D-Glyceraldehyde 3-phosphate + L-Glutamine => Pyridoxal phosphate. D-Ribose 5-phosphate + D-Glyceraldehyde 3-phosphate + L-Glutamine <=> Pyridoxal phosphate + L-Glutamate + 3 H2O + Orthophosphate (R10089, EC 4.3.3.6). Catalysed by pyridoxal 5'-phosphate synthase pdxS subunit: pdxS (QRX50_30010); pyridoxal 5'-phosphate synthase pdxT subunit: pdxT (QRX50_30015).
* O-Phospho-4-hydroxy-L-threonine => 4-Hydroxy-L-threonine. O-Phospho-4-hydroxy-L-threonine + H2O <=> 4-Hydroxy-L-threonine + Orthophosphate (R05086, EC 4.2.3.1). Catalysed by threonine synthase: thrC (QRX50_16540), thrC (QRX50_22760), QRX50_33370, QRX50_40095.
* Pyridoxine <=> Pyridoxal. Pyridoxine + NADP+ <=> Pyridoxal + NADPH + H+ (R01708, EC 1.1.1.65). Catalysed by pyridoxine 4-dehydrogenase: QRX50_05155, QRX50_14780, QRX50_22970, QRX50_24285.
* Pyridoxine <=> Pyridoxal. Pyridoxine + Oxygen <=> Pyridoxal + Hydrogen peroxide (R01711, EC 1.4.3.5). Catalysed by pyridoxamine 5'-phosphate oxidase: QRX50_08025, pdxH.
* Pyridoxamine phosphate => Pyridoxal phosphate. Pyridoxamine phosphate + H2O + Oxygen <=> Pyridoxal phosphate + Ammonia + Hydrogen peroxide (R00277, EC 1.4.3.5). Catalysed by pyridoxamine 5'-phosphate oxidase: QRX50_08025, pdxH.
* Pyridoxamine <=> Pyridoxal. Pyridoxamine + H2O + Oxygen <=> Pyridoxal + Ammonia + Hydrogen peroxide (R01710, EC 1.4.3.5). Catalysed by pyridoxamine 5'-phosphate oxidase: QRX50_08025, pdxH.

## Modules complete in this genome
* Pyridoxal phosphate biosynthesis, R5P + glyceraldehyde-3P + glutamine => pyridoxal-P (M00916)
